EMBL GEMs Moritella dasanensis ArB 0140: Transport, Outer Membrane
Organism: Moritella dasanensis ArB 0140
42 reactions and 20 genes.
The model file names no subsystems; reactions are grouped by the subsystem or pathway that their identifiers have in BiGG, VMH, KEGG or MetaCyc, so a group may be only a fragment of its pathway.

1. 1,4-alpha-D-glucan transport via diffusion (extracellular to periplasm) irreversible (14GLUCANtexi), EC 2.4.1.161
   1,4-alpha-D-glucan [extracellular space] → 1,4-alpha-D-glucan [periplasm]
   Genes: WP_017222135.1

2. 3,4DHBZt2 (3_4DHBZt2)
   3,4-Dihydroxybenzoate [extracellular space] ⇌ 3,4-Dihydroxybenzoate [periplasm]
   Genes: WP_017220921.1

3. 3-methylbutanoic acid transport via diffusion (extracellular to periplasm) (3MBtex)
   3-Methylbutanoic acid [extracellular space] ⇌ 3-Methylbutanoic acid [periplasm]
   Genes: WP_017221805.1

4. Adenosine transport via diffusion (extracellular to periplasm) (ADNtex)
   Adenosine [extracellular space] ⇌ Adenosine [periplasm]
   Genes: WP_017221116.1

5. Arsenate transporter (extracellular to periplasm) (ASO4tex)
   Arsenate [extracellular space] ⇌ Arsenate [periplasm]
   Genes: WP_017221805.1

6. Benzoate transport via diffusion (extracellular to periplasm) (BZtex)
   Benzoate [extracellular space] ⇌ Benzoate [periplasm]
   Genes: WP_017221805.1

7. Chloramphenicol transport via TolC system (CMtpp)
   Chloramphenicol [periplasm] + H+ [periplasm] → H+ [cytosol] + Chloramphenicol [extracellular space]
   Genes: (WP_017220077.1 and WP_017221319.1 and WP_017222808.1) or (WP_017221319.1 and WP_017221320.1 and WP_017222808.1) or (WP_017221319.1 and WP_017222626.1 and WP_017222808.1)

8. Deoxyadenosine transport via diffusion (extracellular to periplasm) (DADNtex)
   Deoxyadenosine [extracellular space] ⇌ Deoxyadenosine [periplasm]
   Genes: WP_017221116.1

9. Deoxycytidine transport via diffusion (extracellular to periplasm) (DCYTtex)
   Deoxycytidine [extracellular space] ⇌ Deoxycytidine [periplasm]
   Genes: WP_017221116.1

10. Fatty acid (dodecanoate) transport via facilitated irreversible diffusion (extracellular to periplasm) (DDCAtexi)
   Dodecanoate (n-C12:0) [extracellular space] → Dodecanoate (n-C12:0) [periplasm]
   Genes: WP_017221825.1 or WP_017222289.1

11. Doxorubicin transport via TolC system (DOXRBCNtpp)
   Doxorubicin [periplasm] + H+ [periplasm] → H+ [cytosol] + Doxorubicin [extracellular space]
   Genes: (WP_017220077.1 and WP_017221319.1 and WP_017222808.1) or (WP_017221319.1 and WP_017221320.1 and WP_017222808.1) or (WP_017221319.1 and WP_017222626.1 and WP_017222808.1)

12. Deoxyuridine transport via diffusion (extracellular to periplasm) (DURItex)
   Deoxyuridine [extracellular space] ⇌ Deoxyuridine [periplasm]
   Genes: WP_017221116.1

13. Ferric-dicitrate transport via ton system (extracellular) (FE3DCITtonex)
   Fe(III)dicitrate [extracellular space] + H+ [periplasm] → H+ [cytosol] + Fe(III)dicitrate [periplasm]
   Genes: WP_017222892.1 and WP_017223081.1 and WP_017223082.1 and WP_017223641.1

14. Fe-enterobactin transport via ton system (extracellular) (FEENTERtonex)
   Fe-enterobactin [extracellular space] + H+ [periplasm] → H+ [cytosol] + Fe-enterobactin [periplasm]
   Genes: WP_017222892.1 and WP_017223081.1 and WP_017223082.1

15. Fusidic acid transport via TolC system (FUSAtpp)
   Fusidic acid [periplasm] + H+ [periplasm] → H+ [cytosol] + Fusidic acid [extracellular space]
   Genes: (WP_017220077.1 and WP_017221319.1 and WP_017222808.1) or (WP_017221319.1 and WP_017221320.1 and WP_017222808.1) or (WP_017221319.1 and WP_017222626.1 and WP_017222808.1)

16. Guanine transport via diffusion (extracellular to periplasm) (GUAtex)
   Guanine [extracellular space] ⇌ Guanine [periplasm]
   Genes: WP_017221116.1 or WP_017221805.1

17. Bicarbonate transport via diffusion (extracellular to periplasm) (HCO3tex)
   Bicarbonate [extracellular space] ⇌ Bicarbonate [periplasm]

18. Hexadecanoate transport via facilitated irreversible diffusion (extracellular to periplasm) (HDCAtexi)
   Hexadecanoate (n-C16:0) [extracellular space] → Hexadecanoate (n-C16:0) [periplasm]
   Genes: WP_017221825.1 or WP_017222289.1

19. Hexadecenoate transport via facilitated irreversible diffusion (extracellular to periplasm) (HDCEAtexi)
   Hexadecenoate (n-C16:1) [extracellular space] → Hexadecenoate (n-C16:1) [periplasm]
   Genes: WP_017221825.1 or WP_017222289.1

20. 4-hydroxyphenylacetate transport via diffusion (extracellular to periplasm) (HPAtex)
   4-Hydroxyphenylacetate [extracellular space] ⇌ 4-Hydroxyphenylacetate [periplasm]
   Genes: WP_017220203.1 or WP_017221447.1 or WP_017222301.1 or WP_017222954.1

21. Isobutyrate transport via diffusion (extracellular to periplasm) (IBTtex)
   Isobutyrate [extracellular space] ⇌ Isobutyrate [periplasm]
   Genes: WP_017221805.1

22. Inosine transport via diffusion (extracellular to periplasm) (INStex)
   Inosine [extracellular space] ⇌ Inosine [periplasm]
   Genes: WP_017221116.1

23. Maltohexaose transport via diffusion (extracellular to periplasm) irreversible (MALTHXtexi)
   Maltohexaose [extracellular space] → Maltohexaose [periplasm]
   Genes: WP_017222135.1

24. MaltopentaoseMaltotriose transport via diffusion (extracellular to periplasm) irreversible (MALTPTtexi)
   Maltopentaose [extracellular space] → Maltopentaose [periplasm]
   Genes: WP_017222135.1

25. MaltoseMaltotriose transport via diffusion (extracellular to periplasm) irreversible (MALTtexi)
   Maltose [extracellular space] → Maltose [periplasm]
   Genes: WP_017222135.1

26. Maltotriose transport via diffusion (extracellular to periplasm) irreversible (MALTTRtexi)
   Maltotriose [extracellular space] → Maltotriose [periplasm]
   Genes: WP_017222135.1

27. MaltotetraoseMaltotriose transport via diffusion (extracellular to periplasm) irreversible (MALTTTRtexi)
   Maltotetraose [extracellular space] → Maltotetraose [periplasm]
   Genes: WP_017222135.1

28. Minocycline transport via TolC system (MINCYCtpp)
   H+ [periplasm] + Minocycline [periplasm] → H+ [cytosol] + Minocycline [extracellular space]
   Genes: (WP_017220077.1 and WP_017221319.1 and WP_017222808.1) or (WP_017221319.1 and WP_017221320.1 and WP_017222808.1) or (WP_017221319.1 and WP_017222626.1 and WP_017222808.1)

29. Nitrogen exchange, diffusion (extra-organism to periplasm) (N2tex)
   Nitrogen [extracellular space] ⇌ Nitrogen [periplasm]
   Genes: WP_017221805.1

30. Octadecanoate transport via facilitated irreversible diffusion (extracellular to periplasm) (OCDCAtexi)
   Octadecanoate (n-C18:0) [extracellular space] → Octadecanoate (n-C18:0) [periplasm]
   Genes: WP_017221825.1 or WP_017222289.1

31. Octadecenoate (n-C18:1) transport via facilitated irreversible diffusion (extracellular to periplasm) (OCDCEAtexi)
   Octadecenoate (n-C18:1) [extracellular space] → Octadecenoate (n-C18:1) [periplasm]
   Genes: WP_017221825.1 or WP_017222289.1

32. Oxalate:Formate antiporter (extracellular to periplasm) (OXFOtex)
   Oxalate [extracellular space] ⇌ Oxalate [periplasm]
   Genes: WP_017221805.1

33. Salmochelin S4 Fe III transport via ton system extracellular (SALCHS4FEtonex)
   H+ [periplasm] + Salmochelin-S4-Fe-III [extracellular space] → H+ [cytosol] + Salmochelin-S4-Fe-III [periplasm]
   Genes: WP_017222892.1 and WP_017223081.1 and WP_017223082.1 and WP_017223294.1

34. Toluene  outer membrane porin transport (TOLtex)
   Toluene [extracellular space] ⇌ Toluene [periplasm]
   Genes: WP_017221805.1

35. Tetradecanoate transport via facilitated irreversible diffusion (extracellular to periplasm) (TTDCAtexi)
   Tetradecanoate (n-C14:0) [extracellular space] → Tetradecanoate (n-C14:0) [periplasm]
   Genes: WP_017221825.1 or WP_017222289.1

36. Tetradecenoate transport via facilitated irreversible diffusion (extracellular to periplasm) (TTDCEAtexi)
   Tetradecenoate (n-C14:1) [extracellular space] → Tetradecenoate (n-C14:1) [periplasm]
   Genes: WP_017221825.1 or WP_017222289.1

37. Tetracycline transport via TolC system (TTRCYCtpp)
   H+ [periplasm] + Tetracycline [periplasm] → H+ [cytosol] + Tetracycline [extracellular space]
   Genes: (WP_017220077.1 and WP_017221319.1 and WP_017222808.1) or (WP_017221319.1 and WP_017221320.1 and WP_017222808.1) or (WP_017221319.1 and WP_017222626.1 and WP_017222808.1)

38. Uridine transport via diffusion (extracellular to periplasm) (URItex)
   Uridine [extracellular space] ⇌ Uridine [periplasm]
   Genes: WP_017221116.1

39. Novobiocin transport via diffusion (extracellular to periplasm) (NOVBCNtex)
   Novobiocin [extracellular space] ⇌ Novobiocin [periplasm]
   Genes: none (spontaneous)

40. Novobiocin transport via TolC system (NOVBCNtpp)
   H+ [periplasm] + Novobiocin [periplasm] → H+ [cytosol] + Novobiocin [extracellular space]
   Genes: (WP_017220077.1 and WP_017221319.1 and WP_017222808.1) or (WP_017221319.1 and WP_017221320.1 and WP_017222808.1) or (WP_017221319.1 and WP_017222626.1 and WP_017222808.1)

41. Rifampin transport via diffusion (extracellular to periplasm) (RFAMPtex)
   Rifampin [extracellular space] ⇌ Rifampin [periplasm]
   Genes: none (spontaneous)

42. Rifampin transport via TolC system (RFAMPtpp)
   H+ [periplasm] + Rifampin [periplasm] → H+ [cytosol] + Rifampin [extracellular space]
   Genes: (WP_017220077.1 and WP_017221319.1 and WP_017222808.1) or (WP_017221319.1 and WP_017221320.1 and WP_017222808.1) or (WP_017221319.1 and WP_017222626.1 and WP_017222808.1)